MapMan bin: RNA processing > organelle machinery > ribonuclease activities > endoribonuclease (CSP41)
Species: Brachypodium distachyon
Database: MapMan bin assignment (PLAZA 5.0)
Identifier: 16.11.1.5
Parent bin: RNA processing > organelle machinery > ribonuclease activities

Genes assigned to this bin (2):
- LOC100829026 (chloroplast stem-loop binding protein of 41 kDa a, chloroplastic)
- LOC100821428 (chloroplast stem-loop binding protein of 41 kDa b, chloroplastic)
